KBase model GCF_000025665.1: superpathway of chorismate metabolism
Organism: Aciduliprofundum boonei T469
3 reactions and 1 gene.
The model file names no subsystems; reactions are grouped by the subsystem or pathway that their identifiers have in BiGG, VMH, KEGG or MetaCyc, so a group may be only a fragment of its pathway.

- H2O + GTP => Formate + H+ + 7,8-Dihydroneopterin 3'-triphosphate in the cytosol. GTP 7,8-8,9-dihydrolase (EC 3.5.4.16), encoded by mptA.
- 1-4-Dihydroxy-2-naphthoate + Farnesylfarnesylgeraniol => CO2 + PPi + 2-Demethylmenaquinol 8 in the cytosol. 1,4-dihydroxy-2-naphthoate octaprenyltransferase (EC 2.5.1.74), no gene assigned.
- S-Adenosyl-L-methionine + 2-Demethylmenaquinol 8 => S-Adenosyl-homocysteine + H+ + Menaquinol 8 in the cytosol. S-adenosylmethione:2-demthylmenaquinole methyltransferase (menaquinone 8) (EC 2.1.1.163), no gene assigned.